GMP biosynthesis in Photinus pyralis

Class: Purine metabolism. Proteins placed by automatic annotation (unreviewed entries).

Other members. Genes: PPYR_12914 (A0A1Y1LIU9)
